ADP-L-glycero-beta-D-manno-heptose biosynthesis in Parapedobacter koreensis

Class: Nucleotide-sugar biosynthesis. Proteins placed by automatic annotation (unreviewed entries).

Sub-pathway: ADP-L-glycero-beta-D-manno-heptose from D-glycero-beta-D-manno-heptose 7-phosphate
Step 1 of 4: D-glycero-beta-D-manno-heptose-7-phosphate kinase (EC 2.7.1.167); D-glycero-beta-D-manno-heptose 1-phosphate adenylyltransferase (EC 2.7.7.70). Genes: hldE (SAMN05421740_104161, A0A1H7NZK9)
  D-glycero-beta-D-manno-heptose 7-phosphate + ATP = D-glycero-beta-D-manno-heptose 1,7-bisphosphate + ADP + H(+) [RHEA:27473]
  D-glycero-beta-D-manno-heptose 1-phosphate + ATP + H(+) = ADP-D-glycero-beta-D-manno-heptose + diphosphate [RHEA:27465]
